Regulon: Potri.010G177100 targets (part 2 of 2)
Species: Populus trichocarpa
Database: PlantRegMap
Method: promoter scan with the factor's binding motif, no further support

Genes with the motif in their promoter, continued:
Potri.019G127800, Potri.013G057300, Potri.005G147700, Potri.014G128600, Potri.T149200, Potri.009G105100, Potri.T182100, Potri.014G010000, Potri.001G337900, Potri.002G057900, Potri.006G194600, Potri.005G255000, Potri.014G114800, Potri.015G060500, Potri.014G159100, Potri.009G082300, Potri.006G259400, Potri.014G183600, Potri.002G190200, Potri.017G101500, Potri.011G144500, Potri.002G027400, Potri.005G259700, Potri.014G137900, Potri.004G218700,
Potri.012G108600, Potri.T100800, Potri.001G431000, Potri.001G212100, Potri.009G117700, Potri.T139700, Potri.015G036200, Potri.005G048900, Potri.001G186500, Potri.003G133800, Potri.003G025800, Potri.005G257300, Potri.017G072400, Potri.019G031200, Potri.006G135600, Potri.014G154500, Potri.007G144300, Potri.004G179700, Potri.003G007500, Potri.001G144200, Potri.017G007300, Potri.T002800, Potri.015G038800, Potri.005G255600, Potri.013G107900,
Potri.002G133300, Potri.005G138600, Potri.019G114300, Potri.015G081200, Potri.015G002100, Potri.005G047300, Potri.008G127500, Potri.008G007000, Potri.014G186400, Potri.010G062900, Potri.005G135900, Potri.004G122700, Potri.014G004100, Potri.007G060300, Potri.001G407200, Potri.001G215200, Potri.002G076500, Potri.017G103600, Potri.004G074700, Potri.003G012400, Potri.018G151200, Potri.010G013000, Potri.014G105300, Potri.014G015100, Potri.009G106000,
Potri.017G070100, Potri.013G161600, Potri.014G077800, Potri.010G046800, Potri.001G239600, Potri.T110700, Potri.010G058200, Potri.019G019200, Potri.001G457500, Potri.019G008400, Potri.015G102200, Potri.006G182300, Potri.002G096200, Potri.003G013900, Potri.001G097600, Potri.016G089800, Potri.T015200, Potri.003G220800, Potri.011G027400, Potri.004G004000, Potri.003G185000, Potri.014G032000, Potri.017G058400, Potri.016G133400, Potri.006G065800,
Potri.006G067800, Potri.012G095600, Potri.010G171100, Potri.012G122200, Potri.017G123700, Potri.012G016300, Potri.017G024700, Potri.007G106300, Potri.004G134000, Potri.005G061700, Potri.011G065700, Potri.001G109800, Potri.005G090700, Potri.T110000, Potri.013G028900, Potri.010G221500, Potri.001G129700, Potri.014G137800, Potri.016G121200, Potri.T181200, Potri.002G036400, Potri.010G179500, Potri.018G152300, Potri.018G081400, Potri.016G143700,
Potri.003G145100, Potri.011G130400, Potri.015G047500, Potri.002G249900, Potri.011G079800, Potri.005G222000, Potri.003G010300, Potri.004G107400, Potri.004G053700, Potri.001G132300, Potri.001G167300, Potri.002G244900, Potri.016G097900, Potri.012G025400, Potri.010G066000, Potri.014G067300, Potri.T065900, Potri.011G115500, Potri.017G039500, Potri.004G035800, Potri.019G013000, Potri.018G146000, Potri.016G111600, Potri.003G073500, Potri.T075500,
Potri.016G144100, Potri.001G035500, Potri.013G161100, Potri.018G120800, Potri.003G009800, Potri.002G078900, Potri.004G121100, Potri.001G464500, Potri.016G072200, Potri.008G163800, Potri.015G040600, Potri.009G138100, Potri.002G004000, Potri.T123200, Potri.001G068600, Potri.017G025700, Potri.006G281000, Potri.006G112500, Potri.005G017500, Potri.013G117000, Potri.019G089100, Potri.011G054300, Potri.003G166900, Potri.004G169500, Potri.003G174000,
Potri.003G050100, Potri.003G086500, Potri.006G148900, Potri.008G116900, Potri.008G174100, Potri.010G099500, Potri.006G200300, Potri.005G010800, Potri.019G020800, Potri.002G177000, Potri.005G222600, Potri.009G061600, Potri.011G104000, Potri.014G185900, Potri.006G157100, Potri.005G126400, Potri.012G036700, Potri.005G230100, Potri.010G048400, Potri.017G111600, Potri.008G046600, Potri.011G102800, Potri.005G174600, Potri.005G246000, Potri.019G049900,
Potri.005G243500, Potri.002G246000, Potri.002G076400, Potri.009G170500, Potri.004G187700, Potri.015G090100, Potri.005G216000, Potri.002G151300, Potri.004G037400, Potri.015G053300, Potri.004G183500, Potri.002G133900, Potri.008G140800, Potri.T024600, Potri.011G135200, Potri.013G037600, Potri.001G447600, Potri.014G183700, Potri.003G084000, Potri.004G237000, Potri.016G053000, Potri.T115500, Potri.011G007500, Potri.001G146700, Potri.019G055600,
Potri.002G173600, Potri.001G272900, Potri.008G178700, Potri.014G069300, Potri.011G017200, Potri.015G093900, Potri.017G098000, Potri.006G129100, Potri.018G058000, Potri.003G125700, Potri.004G092500, Potri.T039900, Potri.001G102300, Potri.002G170600, Potri.017G028000, Potri.009G050600, Potri.005G100600, Potri.005G003000, Potri.001G108500, Potri.003G043500, Potri.015G021200, Potri.018G151500, Potri.005G025200, Potri.003G120400, Potri.003G129300,
Potri.T031300, Potri.012G029400, Potri.019G089300, Potri.009G118900, Potri.006G151900, Potri.011G102900, Potri.019G057300, Potri.001G207100, Potri.017G089400, Potri.005G139800, Potri.003G105600, Potri.005G153100, Potri.010G042100, Potri.009G051500, Potri.001G372100, Potri.006G132300, Potri.014G141400, Potri.014G158200, Potri.010G086300, Potri.008G209200, Potri.001G001700, Potri.006G028300, Potri.006G174000, Potri.015G121900, Potri.005G166700,
Potri.003G038600, Potri.003G127300, Potri.015G045500, Potri.004G214400, Potri.005G179500, Potri.004G185700, Potri.001G442900, Potri.013G157300, Potri.003G114400, Potri.002G227800, Potri.012G109400, Potri.004G173600, Potri.005G194500, Potri.002G229300, Potri.012G105900, Potri.015G131100, Potri.008G129800, Potri.014G051200, Potri.009G116500, Potri.012G021300, Potri.007G101700, Potri.002G000800, Potri.005G008400, Potri.019G007400, Potri.T081600,
Potri.014G178800, Potri.001G254300, Potri.001G416700, Potri.016G059400, Potri.006G157200, Potri.012G102900, Potri.001G235700, Potri.001G358200, Potri.003G144700, Potri.006G198400, Potri.008G060700, Potri.010G092600, Potri.001G428500, Potri.008G069700, Potri.012G094200, Potri.001G264900, Potri.001G394900, Potri.014G059300, Potri.014G049200, Potri.001G265600, Potri.001G097700, Potri.005G068900, Potri.003G073100, Potri.004G174600, Potri.009G164100,
Potri.001G137600, Potri.T146200, Potri.009G129400, Potri.006G214500, Potri.017G056400, Potri.001G130500, Potri.002G084300, Potri.010G002400, Potri.002G245700, Potri.010G128800, Potri.008G019000, Potri.001G166200, Potri.014G119300, Potri.003G222300, Potri.015G050600, Potri.T109300, Potri.013G159800, Potri.017G065300, Potri.001G467500, Potri.001G126400, Potri.005G155500, Potri.016G020900, Potri.008G139900, Potri.011G005200, Potri.015G109600,
Potri.003G023700, Potri.013G004400, Potri.T046700, Potri.008G137800, Potri.009G017000, Potri.008G141600, Potri.015G118400, Potri.012G042000, Potri.019G050800, Potri.017G112300, Potri.002G169000, Potri.008G114300, Potri.018G049800, Potri.011G130100, Potri.007G000200, Potri.004G077900, Potri.001G394500, Potri.005G251600, Potri.T028700, Potri.001G166700, Potri.002G034200, Potri.006G103400, Potri.006G118600, Potri.018G068800, Potri.015G047600,
Potri.010G177100, Potri.012G007700, Potri.007G093300, Potri.018G032300, Potri.015G001700, Potri.002G163300, Potri.T068300, Potri.002G081000, Potri.012G050200, Potri.014G076900, Potri.005G049700, Potri.006G100500, Potri.001G105900, Potri.010G205600, Potri.012G040200, Potri.011G101900, Potri.008G128200, Potri.010G151300, Potri.016G027900, Potri.003G196200, Potri.008G082800, Potri.016G069100, Potri.001G265300, Potri.T109800, Potri.006G259600,
Potri.005G192900, Potri.004G046100, Potri.013G007100, Potri.003G200000, Potri.014G126200, Potri.015G054300, Potri.014G189500, Potri.002G170900, Potri.017G089000, Potri.004G024500, Potri.002G111200, Potri.005G151500, Potri.008G194200, Potri.007G040700, Potri.001G302800, Potri.004G193500, Potri.010G138200, Potri.006G228700, Potri.002G234900, Potri.001G319900, Potri.003G060100, Potri.009G072800, Potri.008G156900, Potri.010G017300, Potri.003G179800,
Potri.012G103100, Potri.010G246500, Potri.008G121000, Potri.008G084600, Potri.015G127900, Potri.019G012400, Potri.014G160300, Potri.008G052800, Potri.010G010000, Potri.005G186700, Potri.006G247300, Potri.004G053600, Potri.010G220400, Potri.015G058000, Potri.018G041200, Potri.011G136700, Potri.009G074800, Potri.005G032900, Potri.014G129700, Potri.010G079400, Potri.001G328900, Potri.011G093400, Potri.002G194400, Potri.012G068300, Potri.016G071300,
Potri.017G063200, Potri.018G005800, Potri.003G191000, Potri.005G259100, Potri.007G062900, Potri.011G153000, Potri.005G244800, Potri.016G074000, Potri.010G177300, Potri.001G333300, Potri.011G018300, Potri.T139000, Potri.005G036300, Potri.003G081300, Potri.013G151700, Potri.T165500, Potri.008G083200, Potri.001G300900, Potri.016G092900, Potri.T091500, Potri.T164900, Potri.T061500, Potri.017G154900, Potri.007G106400, Potri.005G026600,
Potri.001G325400, Potri.002G134300, Potri.018G104300, Potri.013G073300, Potri.014G110300, Potri.003G191900, Potri.T022300, Potri.016G136700, Potri.018G097400, Potri.008G211800, Potri.003G074000, Potri.011G023400, Potri.010G227300, Potri.010G081400, Potri.016G088800, Potri.003G130900, Potri.002G059700, Potri.012G084300, Potri.T109400, Potri.004G064400, Potri.005G152000, Potri.009G149300, Potri.002G016100, Potri.016G120600, Potri.008G112100,
Potri.017G006900, Potri.019G044600, Potri.003G161400, Potri.003G203300, Potri.015G122800, Potri.010G102000, Potri.014G053300, Potri.002G185500, Potri.001G032300, Potri.002G031600, Potri.T164800, Potri.008G144900, Potri.003G115100, Potri.003G138500, Potri.008G042200, Potri.012G145100, Potri.017G116400, Potri.013G124700, Potri.002G247100, Potri.005G053300, Potri.014G033800, Potri.019G041800, Potri.010G119300, Potri.013G103300, Potri.015G101000,
Potri.002G201000, Potri.008G122000, Potri.001G426900, Potri.002G176600, Potri.002G125600, Potri.004G029900, Potri.005G005200, Potri.001G449200, Potri.002G003300, Potri.010G169400, Potri.002G263400, Potri.003G165800, Potri.010G112700, Potri.014G115400, Potri.005G044200, Potri.017G147700, Potri.005G104500, Potri.001G352400, Potri.018G035500, Potri.004G099800, Potri.010G003700, Potri.T003100, Potri.016G019300, Potri.010G037000, Potri.014G036900,
Potri.014G078300, Potri.009G093000, Potri.009G054400, Potri.014G005000, Potri.016G122300, Potri.001G044600, Potri.001G221400, Potri.012G067000, Potri.008G086300, Potri.012G098800, Potri.010G132500, Potri.003G207700, Potri.001G230600, Potri.017G023200, Potri.009G059900, Potri.T026700, Potri.002G140600, Potri.008G051300, Potri.011G026500, Potri.018G087800, Potri.010G093400, Potri.019G067000, Potri.006G000200, Potri.004G025000, Potri.017G057600,
Potri.017G124300, Potri.014G006600, Potri.019G014400, Potri.003G127900, Potri.010G224300, Potri.016G107700, Potri.002G204700, Potri.008G192400, Potri.018G015000, Potri.002G181400, Potri.019G115400, Potri.011G127700, Potri.014G053600, Potri.007G067700, Potri.009G112700, Potri.012G132700, Potri.008G215400, Potri.012G050100, Potri.012G008600, Potri.007G144800, Potri.019G076900, Potri.007G068800, Potri.013G106400, Potri.015G102700, Potri.001G337100,
Potri.008G053200, Potri.003G103400, Potri.012G116400, Potri.009G045700, Potri.010G050900, Potri.015G040400, Potri.004G076500, Potri.006G242600, Potri.003G115900, Potri.016G065800, Potri.005G131000, Potri.011G093600, Potri.004G049800, Potri.006G149100, Potri.011G069100, Potri.012G127800, Potri.010G020100, Potri.002G208200, Potri.002G023300, Potri.T153300, Potri.015G003100, Potri.012G053700, Potri.018G079100, Potri.014G164800, Potri.016G093100,
Potri.011G083100, Potri.004G059500, Potri.012G010400, Potri.002G108600, Potri.013G097700, Potri.006G095300, Potri.012G052200, Potri.014G031500, Potri.005G014500, Potri.002G247700, Potri.017G069000, Potri.012G029100, Potri.005G009400, Potri.014G168100, Potri.005G016300, Potri.002G122000, Potri.002G217200, Potri.003G106300, Potri.011G096400, Potri.003G221000, Potri.005G148600, Potri.005G103800, Potri.006G094600, Potri.009G050800, Potri.001G276600,
Potri.010G003600, Potri.014G120800, Potri.018G120200, Potri.013G103800, Potri.002G025700, Potri.004G150500, Potri.006G080900, Potri.007G011100, Potri.001G440500, Potri.003G035000, Potri.010G045800, Potri.017G097800, Potri.006G007600, Potri.T160100, Potri.001G255200, Potri.010G001300, Potri.005G050300, Potri.005G066300, Potri.002G090300, Potri.019G105200, Potri.015G070200, Potri.010G092500, Potri.006G119400, Potri.015G145000, Potri.003G012600,
Potri.009G110200, Potri.001G470600, Potri.007G055300, Potri.011G140400, Potri.003G045500, Potri.001G084100, Potri.001G444900, Potri.001G354600, Potri.T073700, Potri.011G071400, Potri.018G021700, Potri.015G074800, Potri.004G223400, Potri.002G115900, Potri.017G097900, Potri.001G306100, Potri.010G062200, Potri.002G166300, Potri.009G132400, Potri.005G017600, Potri.T121400, Potri.013G030600, Potri.014G185600, Potri.002G256700, Potri.015G069800,
Potri.016G123400, Potri.003G146500, Potri.005G222700, Potri.012G015000, Potri.015G011200, Potri.001G375000, Potri.007G115600, Potri.015G062700, Potri.009G059100, Potri.010G181200, Potri.016G122200, Potri.008G062200, Potri.004G080800, Potri.019G076200, Potri.002G087700, Potri.002G121600, Potri.003G011600, Potri.001G207800, Potri.003G027000, Potri.019G113800, Potri.011G111500, Potri.015G075200, Potri.009G096100, Potri.018G151300, Potri.006G223800,
Potri.005G202300, Potri.005G160100, Potri.005G135000, Potri.012G141300, Potri.008G152400, Potri.014G196600, Potri.015G054200, Potri.007G091100, Potri.001G251300, Potri.006G161300, Potri.014G192900, Potri.004G082600, Potri.019G114100, Potri.001G153200, Potri.002G098000, Potri.016G132300, Potri.010G085000, Potri.016G078400, Potri.005G087300, Potri.019G050000, Potri.001G037600, Potri.016G015000, Potri.017G055900, Potri.016G052200, Potri.016G095600,
Potri.002G231000, Potri.005G068100, Potri.013G133000, Potri.003G223400, Potri.018G002700, Potri.009G019500, Potri.001G401100, Potri.018G058400, Potri.009G165300, Potri.015G018400, Potri.T181800, Potri.003G153600, Potri.003G164100, Potri.002G117500, Potri.001G419800, Potri.007G027700, Potri.001G009600, Potri.002G032300, Potri.016G023400, Potri.004G228700, Potri.002G116000, Potri.003G027400, Potri.006G070200, Potri.002G189400, Potri.006G065300,
Potri.012G029700, Potri.009G085200, Potri.005G252100, Potri.016G092500, Potri.005G206500, Potri.006G201100, Potri.001G338400, Potri.015G040300, Potri.001G126000, Potri.014G100400, Potri.011G043700, Potri.019G097800, Potri.010G090200, Potri.008G123600, Potri.013G010200, Potri.010G054500, Potri.001G086500, Potri.003G176300, Potri.016G011300, Potri.007G066100, Potri.002G151400, Potri.007G105800, Potri.008G150800, Potri.003G121500, Potri.005G017900,
Potri.003G145700, Potri.013G112400, Potri.015G015100, Potri.003G059800, Potri.011G153100, Potri.001G218300, Potri.003G199100, Potri.012G011300, Potri.014G117900, Potri.019G001400, Potri.010G188600, Potri.010G153500, Potri.001G114200, Potri.018G039700, Potri.008G034600, Potri.013G065200, Potri.015G120600, Potri.001G426500, Potri.002G099700, Potri.008G003800, Potri.001G229200, Potri.005G077200, Potri.011G010200, Potri.004G018500, Potri.012G037800,
Potri.016G024500, Potri.009G103800, Potri.T030100, Potri.010G204800, Potri.T002500, Potri.014G178900, Potri.017G117100, Potri.010G119400, Potri.015G012700, Potri.005G115300, Potri.001G237100, Potri.018G046400, Potri.018G062900, Potri.T037000, Potri.013G111100, Potri.009G156500, Potri.T056600, Potri.003G073400, Potri.001G047300, Potri.006G103900, Potri.009G024600, Potri.006G144200, Potri.013G122100, Potri.010G159400, Potri.003G116700,
Potri.011G068000, Potri.017G155100, Potri.010G102600, Potri.014G007300, Potri.005G255700, Potri.019G102700, Potri.002G062700, Potri.003G019600, Potri.015G050400, Potri.007G063500, Potri.010G229000, Potri.002G214500, Potri.011G087800, Potri.010G086200, Potri.004G105900, Potri.016G059200, Potri.006G221600, Potri.005G234800, Potri.018G035100, Potri.006G030600, Potri.013G059300, Potri.001G367300, Potri.004G074100, Potri.007G001500, Potri.001G362300,
Potri.005G259800, Potri.005G108400, Potri.004G073000, Potri.010G033300, Potri.019G014700, Potri.018G114400, Potri.014G004700, Potri.001G242900, Potri.005G030000, Potri.009G153300, Potri.017G010400, Potri.002G261000, Potri.T061700, Potri.002G209600, Potri.003G032300, Potri.005G124400, Potri.006G083700, Potri.001G286800, Potri.001G309500, Potri.017G155300, Potri.006G085100, Potri.001G327200, Potri.005G256700, Potri.014G104000, Potri.006G157800,
Potri.T052500, Potri.001G197500, Potri.011G137500, Potri.002G230900, Potri.005G087800, Potri.018G047800, Potri.015G000600, Potri.010G207600, Potri.005G254200, Potri.009G022300, Potri.003G026000, Potri.T077100, Potri.010G091000, Potri.010G163700, Potri.T065500, Potri.T113400, Potri.013G069700, Potri.012G087000, Potri.005G251100, Potri.005G024400, Potri.T101800, Potri.019G094400, Potri.012G109300, Potri.005G146400, Potri.004G077400,
Potri.016G015100, Potri.012G002400, Potri.005G124700, Potri.010G193300, Potri.010G005400, Potri.001G031900, Potri.016G100000, Potri.005G158300, Potri.012G067800, Potri.014G126500, Potri.006G117700, Potri.008G212800, Potri.014G099000, Potri.005G104600, Potri.015G090500, Potri.014G162100, Potri.005G185100, Potri.T078200, Potri.012G107300, Potri.013G045900, Potri.002G099200, Potri.008G028200, Potri.008G066100, Potri.T141400, Potri.001G308500,
Potri.014G007700, Potri.005G067900, Potri.010G144300, Potri.002G180200, Potri.001G081300, Potri.002G138000, Potri.008G135900, Potri.006G263200, Potri.019G055700, Potri.006G104100, Potri.010G242000, Potri.006G246700, Potri.001G397000, Potri.002G260500, Potri.018G066400, Potri.013G032800, Potri.001G426400, Potri.001G223100, Potri.003G134500, Potri.010G192800, Potri.002G192100, Potri.016G129200, Potri.015G006300, Potri.008G087800, Potri.014G117600,
Potri.011G024100, Potri.001G065100, Potri.011G069200, Potri.005G103700, Potri.012G112200, Potri.006G145400, Potri.004G158500, Potri.006G116800, Potri.001G041600, Potri.012G030100, Potri.013G085900, Potri.001G229800
